MapMan bin: Cell cycle organisation > mitosis and meiosis > meiotic recombination > meiotic crossover > RTR Holliday junction dissolution complex > non-catalytic accessory component RMI2
Species: Cenchrus purpureus
Database: MapMan bin assignment (PLAZA 5.0)
Identifier: 13.3.5.5.3.4
Parent bin: Cell cycle organisation > mitosis and meiosis > meiotic recombination > meiotic crossover > RTR Holliday junction dissolution complex

Genes assigned to this bin (2):
- GWHGAORA019190
- GWHGAORA051418
